Organism: Allobosea vaviloviae. Proteins placed by automatic annotation (unreviewed entries).

Sub-pathway: (S)-3-hydroxy-3-methylglutaryl-CoA from (R)-mevalonate
Step 1 of 1: hydroxymethylglutaryl-CoA reductase (EC 1.1.1.88). Genes: AE618_07310 (A0A0N0MBZ1)
  (R)-mevalonate + 2 NAD(+) + CoA = (3S)-3-hydroxy-3-methylglutaryl-CoA + 2 NADH + 2 H(+) [RHEA:14833]

Pathway: (R)-mevalonate degradation (metabolic intermediate metabolism) in Allobosea vaviloviae.
